Pathway: Homologous recombination - Aquimarina sp. BL5
KEGG pathway aqb03440
Organism: Aquimarina sp. BL5 (Prokaryotes > Bacteria > Bacteroidota > Aquimarina)
The steps and any description are KEGG's general ones. This genome's genes are matched to them by orthology.
Class: Genetic Information Processing > Replication and repair

[Genes]
recJ (D1818_15315): single-stranded-DNA-specific exonuclease RecJ [K07462; EC 3.1.-.-]
D1818_15960: single-stranded DNA-binding protein [K03111]
D1818_18580: single-stranded DNA-binding protein [K03111]
D1818_22665: DNA replication/repair protein RecF [K03629]
recO (D1818_13365): DNA repair protein RecO [K03584]
recR (D1818_21610): recombination protein RecR [K06187]
recA (D1818_13490): recombinase RecA [K03553]
D1818_11605: DNA polymerase I [K02335; EC 2.7.7.7]
ruvA (D1818_11475): Holliday junction branch migration protein RuvA [K03550]
ruvB (D1818_11505): Holliday junction branch migration DNA helicase RuvB [K03551; EC 5.6.2.4]
ruvC (D1818_16745): crossover junction endodeoxyribonuclease RuvC [K01159; EC 3.1.21.10]
recG (D1818_05435): ATP-dependent DNA helicase RecG [K03655; EC 5.6.2.4]
D1818_04785: DNA polymerase III subunit alpha [K02337; EC 2.7.7.7]
D1818_16805: DNA polymerase III subunit alpha [K02337; EC 2.7.7.7]
dnaN (D1818_23725): DNA polymerase III subunit beta [K02338; EC 2.7.7.7]
holA (D1818_04085): DNA polymerase III subunit delta [K02340; EC 2.7.7.7]
D1818_14505: DNA polymerase III subunit delta' [K02341; EC 2.7.7.7]
D1818_04390: exonuclease [K02342; EC 2.7.7.7]
D1818_12225: 3'-5' exonuclease [K02342; EC 2.7.7.7]
D1818_19290: DNA polymerase III subunit epsilon [K02342; EC 2.7.7.7]
D1818_21765: 3'-5' exonuclease [K02342; EC 2.7.7.7]
priA (D1818_00180): primosomal protein N' [K04066; EC 5.6.2.4]
